Organism: Tepidimicrobium xylanilyticum. Proteins placed by automatic annotation (unreviewed entries).

Sub-pathway: D-ribose 5-phosphate from beta-D-ribopyranose
Step 2 of 2: ribokinase (EC 2.7.1.15). Genes: rbsK (SAMN05660923_00323, A0A1H2R9L5)
  D-ribose + ATP = D-ribose 5-phosphate + ADP + H(+) [RHEA:13697]

Pathway: D-ribose degradation (carbohydrate metabolism) in Tepidimicrobium xylanilyticum.
